Organism: Pseudomonas syringae pv. coryli. Proteins placed by automatic annotation (unreviewed entries).

Sub-pathway: L-histidine from 5-phospho-alpha-D-ribose 1-diphosphate
Step 1 of 9: ATP phosphoribosyltransferase (EC 2.4.2.17). Genes: hisG (ALO75_01359, A0A0P9NA64)
  1-(5-phospho-beta-D-ribosyl)-ATP + diphosphate = 5-phospho-alpha-D-ribose 1-diphosphate + ATP [RHEA:18473]
Step 2 of 9: phosphoribosyl-ATP diphosphatase (EC 3.6.1.31). Genes: hisE (ALO75_02090, A0A0P9PXV8)
  1-(5-phospho-beta-D-ribosyl)-ATP + H2O = 1-(5-phospho-beta-D-ribosyl)-5'-AMP + diphosphate + H(+) [RHEA:22828]
Step 3 of 9: phosphoribosyl-AMP cyclohydrolase (EC 3.5.4.19); phosphoribosyl-ATP diphosphatase (EC 3.6.1.31). Genes: hisI (ALO75_02089, A0A0P9NKX0)
  1-(5-phospho-beta-D-ribosyl)-5'-AMP + H2O = 1-(5-phospho-beta-D-ribosyl)-5-[(5-phospho-beta-D-ribosylamino)methylideneamino]imidazole-4-carboxamide [RHEA:20049]
  1-(5-phospho-beta-D-ribosyl)-ATP + H2O = 1-(5-phospho-beta-D-ribosyl)-5'-AMP + diphosphate + H(+) [RHEA:22828]
Step 4 of 9: 1-(5-phosphoribosyl)-5-[(5-phosphoribosylamino)methylideneamino]imidazole-4-carboxamide isomerase (EC 5.3.1.16). Genes: hisA (ALO75_03271, A0A0P9PMC6)
  1-(5-phospho-beta-D-ribosyl)-5-[(5-phospho-beta-D-ribosylamino)methylideneamino]imidazole-4-carboxamide = 5-[(5-phospho-1-deoxy-D-ribulos-1-ylimino)methylamino]-1-(5-phospho-beta-D-ribosyl)imidazole-4-carboxamide [RHEA:15469]
Step 5 of 9: imidazole glycerol-phosphate synthase (EC 4.3.2.10). Genes: hisF (ALO75_03270, A0A0P9NZ29)
  5-[(5-phospho-1-deoxy-D-ribulos-1-ylimino)methylamino]-1-(5-phospho-beta-D-ribosyl)imidazole-4-carboxamide + L-glutamine = D-erythro-1-(imidazol-4-yl)glycerol 3-phosphate + 5-amino-1-(5-phospho-beta-D-ribosyl)imidazole-4-carboxamide + L-glutamate + H(+) [RHEA:24793]
Step 5 of 9: imidazole glycerol-phosphate synthase (EC 4.3.2.10); glutaminase (EC 3.5.1.2). Genes: hisH (ALO75_03273, A0A0P9RK37)
  5-[(5-phospho-1-deoxy-D-ribulos-1-ylimino)methylamino]-1-(5-phospho-beta-D-ribosyl)imidazole-4-carboxamide + L-glutamine = D-erythro-1-(imidazol-4-yl)glycerol 3-phosphate + 5-amino-1-(5-phospho-beta-D-ribosyl)imidazole-4-carboxamide + L-glutamate + H(+) [RHEA:24793]
  L-glutamine + H2O = L-glutamate + NH4(+) [RHEA:15889]
Step 7 of 9: histidinol-phosphate transaminase (EC 2.6.1.9). Genes: hisC (ALO75_01361, A0A0P9NPY1)
  L-histidinol phosphate + 2-oxoglutarate = 3-(imidazol-4-yl)-2-oxopropyl phosphate + L-glutamate [RHEA:23744]
Step 9 of 9: histidinol dehydrogenase (EC 1.1.1.23). Genes: hisD (ALO75_01360, A0A0P9QN24)
  L-histidinol + 2 NAD(+) + H2O = L-histidine + 2 NADH + 3 H(+) [RHEA:20641]

Not placed at a step:
Other members. Genes: hisZ (ALO75_00489, A0A0P9MV56)

Pathway: L-histidine biosynthesis (amino-acid biosynthesis) in Pseudomonas syringae pv. coryli.
